Organism: Triticum aestivum
Source: MapMan bin assignment (PLAZA 5.0)

Genes assigned to this bin (9):
LOC123062208, LOC123070948, LOC123074822, LOC123085147, LOC123092940, LOC123098214, LOC123102264, LOC123110477, LOC123119451

MapMan bin: Amino acid metabolism > biosynthesis > aspartate family > aspartate-derived amino acids > methionine > S-methylmethionine cycle > homocysteine S-methyltransferase
Identifier: 4.1.2.2.6.3.1
Parent bin: Amino acid metabolism > biosynthesis > aspartate family > aspartate-derived amino acids > methionine > S-methylmethionine cycle
